Pathway: DNA replication - Tenacibaculum tangerinum
KEGG pathway ttg03030
Organism: Tenacibaculum tangerinum (Prokaryotes > Bacteria > Bacteroidota > Tenacibaculum)
The steps and any description are KEGG's general ones. This genome's genes are matched to them by orthology.
Only part of this genome's gene assignments is listed here.
Class: Genetic Information Processing > Replication and repair

Genes
  ligA (P8625_01120): NAD-dependent DNA ligase LigA [K01972; EC 6.5.1.2]
  dnaB (P8625_02300): replicative DNA helicase [K02314; EC 5.6.2.3]
  dnaG (P8625_13140): DNA primase [K02316; EC 2.7.7.101]
  polA (P8625_10640): DNA polymerase I [K02335; EC 2.7.7.7]
  dnaE (P8625_08425): DNA polymerase III subunit alpha [K02337; EC 2.7.7.7]
  dnaN (P8625_16180): DNA polymerase III subunit beta [K02338; EC 2.7.7.7]
  holA (P8625_04375): DNA polymerase III subunit delta [K02340; EC 2.7.7.7]
  P8625_10575: DNA polymerase III subunit delta' [K02341; EC 2.7.7.7]
  P8625_01285: exonuclease domain-containing protein [K02342; EC 2.7.7.7]
  P8625_04835: exonuclease domain-containing protein [K02342; EC 2.7.7.7]
  ssb (P8625_11420): single-strand DNA-binding protein [K03111]
  ssb (P8625_12780): single-strand DNA-binding protein [K03111]
  P8625_10150: ribonuclease H family protein [K03469; EC 3.1.26.4]
  P8625_08090: ribonuclease HII [K03470; EC 3.1.26.4]
